Pentose phosphate pathway in Glycomyces terrestris

Class: Carbohydrate degradation. Proteins placed by automatic annotation (unreviewed entries).

Sub-pathway: D-glyceraldehyde 3-phosphate and beta-D-fructose 6-phosphate from D-ribose 5-phosphate and D-xylulose 5-phosphate (non-oxidative stage)
Step 2 of 3: transaldolase (EC 2.2.1.2). Genes: tal (EIW28_09250, A0A426V1K6)
  D-sedoheptulose 7-phosphate + D-glyceraldehyde 3-phosphate = D-erythrose 4-phosphate + beta-D-fructose 6-phosphate [RHEA:17053]

Sub-pathway: D-ribulose 5-phosphate from D-glucose 6-phosphate (oxidative stage)
Step 1 of 3: glucose-6-phosphate dehydrogenase (NADP(+)) (EC 1.1.1.49); glucose-6-phosphate dehydrogenase [NAD(P)(+)] (EC 1.1.1.363). Genes: zwf (EIW28_09240, A0A426V1L3)
  D-glucose 6-phosphate + NADP(+) = 6-phospho-D-glucono-1,5-lactone + NADPH + H(+) [RHEA:15841]
Step 2 of 3: 6-phosphogluconolactonase (EC 3.1.1.31). Genes: pgl (EIW28_09230, A0A426V1J7)
  6-phospho-D-glucono-1,5-lactone + H2O = 6-phospho-D-gluconate + H(+) [RHEA:12556]
Step 3 of 3: phosphogluconate dehydrogenase (NADP(+)-dependent, decarboxylating) (EC 1.1.1.44). Genes: gndA (EIW28_13875, A0A426UYU9)
  6-phospho-D-gluconate + NADP(+) = D-ribulose 5-phosphate + CO2 + NADPH [RHEA:10116]
